MapMan bin: Cell cycle organisation > germline development > gamete fusion > gamete fusion factor (DMP8-9)
Species: Carpinus fangiana
Database: MapMan bin assignment (PLAZA 5.0)
Identifier: 13.7.2.2
Parent bin: Cell cycle organisation > germline development > gamete fusion

Genes assigned to this bin (1):
- Cfa008973
